L-arginine biosynthesis in Thermosulfidibacter takaii ABI70S6

Class: Amino-acid biosynthesis. Proteins placed by automatic annotation (unreviewed entries).

Sub-pathway: N(2)-acetyl-L-ornithine from L-glutamate
Step 1 of 4: amino-acid N-acetyltransferase (EC 2.3.1.1); glutamate N-acetyltransferase (EC 2.3.1.35). Genes: argJ (TST_1544, A0A0S3QVH6)
  L-glutamate + acetyl-CoA = N-acetyl-L-glutamate + CoA + H(+) [RHEA:24292]
  N(2)-acetyl-L-ornithine + L-glutamate = N-acetyl-L-glutamate + L-ornithine [RHEA:15349]
Step 2 of 4: acetylglutamate kinase (EC 2.7.2.8). Genes: argB (TST_1782, A0A0S3QW66)
  N-acetyl-L-glutamate + ATP = N-acetyl-L-glutamyl 5-phosphate + ADP [RHEA:14629]
Step 3 of 4: N-acetyl-gamma-glutamyl-phosphate reductase (EC 1.2.1.38). Genes: argC (TST_1690, A0A0S3QVW6)
  N-acetyl-L-glutamate 5-semialdehyde + phosphate + NADP(+) = N-acetyl-L-glutamyl 5-phosphate + NADPH + H(+) [RHEA:21588]
Step 4 of 4: acetylornithine transaminase (EC 2.6.1.11). Genes: argD (TST_0188, A0A0S3QRN1)
  N(2)-acetyl-L-ornithine + 2-oxoglutarate = N-acetyl-L-glutamate 5-semialdehyde + L-glutamate [RHEA:18049]

Sub-pathway: carbamoyl phosphate from bicarbonate
Step 1 of 1: carbamoyl-phosphate synthase (glutamine-hydrolyzing) (EC 6.3.5.5). Genes: carA (TST_0279, A0A0S3QRX6)
  hydrogencarbonate + L-glutamine + 2 ATP + H2O = carbamoyl phosphate + L-glutamate + 2 ADP + phosphate + 2 H(+) [RHEA:18633]
  L-glutamine + H2O = L-glutamate + NH4(+) [RHEA:15889]
Step 1 of 1: carbamoyl-phosphate synthase (glutamine-hydrolyzing) (EC 6.3.5.5); carbamoyl-phosphate synthase (ammonia) (EC 6.3.4.16). Genes: carB (TST_1061, A0A0S3QU40)
  hydrogencarbonate + L-glutamine + 2 ATP + H2O = carbamoyl phosphate + L-glutamate + 2 ADP + phosphate + 2 H(+) [RHEA:18633]
  hydrogencarbonate + NH4(+) + 2 ATP = carbamoyl phosphate + 2 ADP + phosphate + 2 H(+) [RHEA:18029]

Sub-pathway: L-arginine from L-ornithine and carbamoyl phosphate
Step 2 of 3: argininosuccinate synthase (EC 6.3.4.5). Genes: argG (TST_1384, A0A0S3QV29)
  L-citrulline + L-aspartate + ATP = 2-(N(omega)-L-arginino)succinate + AMP + diphosphate + H(+) [RHEA:10932]
Step 3 of 3: argininosuccinate lyase (EC 4.3.2.1). Genes: argH (TST_1070, A0A0S3QU55)
  2-(N(omega)-L-arginino)succinate = fumarate + L-arginine [RHEA:24020]
